A KEGG organism pathway
Organism: Lepidochelys kempii (Atlantic ridley) (Eukaryotes > Animals > Reptiles > Testudines)
Derived from the reference map by orthology, which does not show that the pathway is active here.
Only part of this genome's gene assignments is listed here.

Interactions and regulation (reference wiring, genes placed by orthology):
1-Acyl-sn-glycerol 3-phosphate activates LPAR1 group (LPAR1, LPAR2, LPAR4, LPAR5, 140904504 [LPAR4]).
LPAR1 group activates GNA13.
GNA13 activates ARHGEF1/ARHGEF12.
ARHGEF1/ARHGEF12 activates RHOA/140901942 [RHOA].
RHOA/140901942 [RHOA] activates ROCK1/ROCK2.
RHOA/140901942 [RHOA] inhibits RAC1/RAC2/RAC3.
RAC1/RAC2/RAC3 activates IQGAP1/IQGAP3/IQGAP2, BAIAP2/140902202 [BAIAP2] and PAK2 group (PAK2, PAK3, PAK5, PAK6).
RAC1/RAC2/RAC3 inhibits the complex of ABI2 + NCKAP1/NCKAP1L + CYFIP1/CYFIP2.
PAK2 group phosphorylates ARHGEF6/ARHGEF7 and LIMK1/LIMK2.
PAK2 group inhibits MYLK group (MYLK, MYLK3, MYLK2, 140903986 [MYLK]) by phosphorylation.
ARHGEF6/ARHGEF7 activates GIT1 and RAC1/RAC2/RAC3.
ARHGEF6/ARHGEF7 inhibits ARHGEF1/ARHGEF12.
GIT1 inhibits PXN.
MYLK group phosphorylates MYL2 group (MYL2, MYL5, MYL7, MYL9, MYL10, MYL12B, MYL11, 140906810 [MYL12]).
LIMK1/LIMK2 inhibits CFL2/CFL1 by phosphorylation.
The complex of ABI2 + NCKAP1/NCKAP1L + CYFIP1/CYFIP2 inhibits the complex of WASF1 + 140914580 [C3ORF10]/140915296 [C3ORF10].
The complex of WASF1 + 140914580 [C3ORF10]/140915296 [C3ORF10] activates ACTR2 group (ACTR2, ACTR3, ARPC1B, ARPC1A, ARPC2, ARPC3, ARPC4, ARPC5L, ARPC5, 140914251 [ACTR2]).
BAIAP2/140902202 [BAIAP2] activates WASF2.
WASF2 activates ACTR2 group.
ROCK1/ROCK2 activates MYL2 group.
ROCK1/ROCK2 phosphorylates SLC9A1, PIP5K1C group (PIP5K1C, PIP5K1B, PIP4K2A, PIKFYVE, 140902798 [PIP5K], 140903958 [PIP4K2]) and LIMK1/LIMK2.
ROCK1/ROCK2 inhibits PPP1CC group (PPP1CC, PPP1CB, PPP1CA, PPP1R12A, PPP1R12B, 140900867 [PPP1C]) by phosphorylation.
PIP5K1C group is linked to VCL and ACTN4/ACTN1 via 1-Phosphatidyl-D-myo-inositol 4,5-bisphosphate/1-Phosphatidyl-1D-myo-inositol 3,4-bisphosphate.
SLC9A1 activates EZR/RDX/MSN.
PPP1CC group inhibits MYL2 group by dephosphorylation.
CXCL12 activates CXCR4.
CXCR4 activates GNA13.
F2 activates F2R.
F2R activates GNA13.
INS activates INSRR group (INSRR, EGFR, FGFR1, FGFR2, FGFR3, FGFR4, PDGFRA, PDGFRB).
INSRR group activates SOS1/SOS2.
SOS1/SOS2 activates HRAS group (HRAS, KRAS, NRAS, RRAS, RRAS2, MRAS).
HRAS group activates ARAF group (ARAF, BRAF, RAF1, MOS), PIK3CD group (PIK3CD, PIK3CA, PIK3CB, PIK3R2, PIK3R1, PIK3R3) and ARHGEF6.
ARAF group phosphorylates MAP2K1/MAP2K2.
MAP2K1/MAP2K2 phosphorylates MAPK1/MAPK3.
MAPK1/MAPK3 inhibits ROCK1/ROCK2 by phosphorylation.
ARHGEF6 activates RAC1/RAC2/RAC3.
EGF group (EGF, FGF1, FGF2, FGF7, FGF22, FGF17, FGF6, FGF9, FGF20, FGF5, FGF10, FGF3, FGF4, FGF8, FGF18, FGF16, FGF19, FGF23, PDGFA, PDGFB, PDGFD, PDGFC) activates INSRR group.
FN1 activates ITGA1 group (ITGA1, ITGA2, ITGA2B, ITGA3, ITGA4, ITGA5, ITGA6, ITGA7, ITGA8, ITGA9, ITGA10, ITGA11, ITGAV, ITGAL, ITGB1, ITGB2, ITGB3, ITGB4, ITGB5, ITGB6, ITGB7, ITGB8, 140912365 [ITGAM], 140912370 [ITGAD]).
ITGA1 group activates SRC and the complex of CRKL/CRK/140912270 [CRK] + BCAR1 + PTK2.
SRC phosphorylates ARHGAP35.
ARHGAP35 inhibits RHOA/140901942 [RHOA].
The complex of CRKL/CRK/140912270 [CRK] + BCAR1 + PTK2 activates DOCK1.
DOCK1 activates RAC1/RAC2/RAC3.
Acetylcholine activates BDKRB2 group (BDKRB2, CHRM1, CHRM2, CHRM3, CHRM5).
BDKRB2 group activates GNG12/140900915 [GNG12].
GNG12/140900915 [GNG12] activates FGD1/FGD3 and PAK2 group.
FGD1/FGD3 activates CDC42.
CDC42 activates PAK2 group, IQGAP1/IQGAP3/IQGAP2, DIAPH3/DIAPH1/DIAPH2 and WASL.
DIAPH3/DIAPH1/DIAPH2 activates BAIAP2/140902202 [BAIAP2].
BAIAP2/140902202 [BAIAP2] activates ENAH.
WASL activates ACTR2 group.
C5 group (C5, C6, C7, C8A, C8B, C8G, C9) activates AKT2/AKT3/AKT1.
VAV2 group (VAV2, VAV1, VAV3, TIAM1) is linked to PIK3CD group via Phosphatidylinositol-3,4,5-trisphosphate.
VAV2 group activates RAC1/RAC2/RAC3.
APC2/APC activates SPATA13/ARHGEF4.
SPATA13/ARHGEF4 activates RAC1/RAC2/RAC3.
CYRIB/CYRIA/140900398 [CYRI] inhibits RAC1/RAC2/RAC3.
SSH1/SSH2/SSH3 dephosphorylates CFL2/CFL1.
MYH10 group (MYH10, MYH9, MYH11, 140902180 [MYH9s]) binds MYL2 group.
VCL is linked to PIP5K1C group via 1-Phosphatidyl-D-myo-inositol 4,5-bisphosphate/1-Phosphatidyl-1D-myo-inositol 3,4-bisphosphate.
PIP5K1C group inhibits GSN/SCIN.

Genes:
140902798: 1-phosphatidylinositol-4-phosphate 5-kinase [K00889; EC 2.7.1.68]
PIP5K1C (140903352): 1-phosphatidylinositol-4-phosphate 5-kinase [K00889; EC 2.7.1.68]
PIP5K1B (140911678): 1-phosphatidylinositol-4-phosphate 5-kinase [K00889; EC 2.7.1.68]
MYLK (140895451): myosin-light-chain kinase [K00907; EC 2.7.11.18]
MYLK3 (140896543): myosin-light-chain kinase [K00907; EC 2.7.11.18]
MYLK2 (140896695): myosin-light-chain kinase [K00907; EC 2.7.11.18]
140903986: myosin-light-chain kinase [K00907; EC 2.7.11.18]
140903958: 1-phosphatidylinositol-5-phosphate 4-kinase [K00920; EC 2.7.1.149]
PIP4K2A (140907695): 1-phosphatidylinositol-5-phosphate 4-kinase [K00920; EC 2.7.1.149]
PIKFYVE (140895860): 1-phosphatidylinositol-3-phosphate 5-kinase [K00921; EC 2.7.1.150]
PIK3CD (140900047): phosphatidylinositol-4,5-bisphosphate 3-kinase catalytic subunit alpha/beta/delta [K00922; EC 2.7.1.153]
PIK3CA (140917147): phosphatidylinositol-4,5-bisphosphate 3-kinase catalytic subunit alpha/beta/delta [K00922; EC 2.7.1.153]
PIK3CB (140917363): phosphatidylinositol-4,5-bisphosphate 3-kinase catalytic subunit alpha/beta/delta [K00922; EC 2.7.1.153]
F2 (140912901): coagulation factor II (thrombin) [K01313; EC 3.4.21.5]
APC2 (140903108): adenomatosis polyposis coli protein [K02085]
APC (140911502): adenomatosis polyposis coli protein [K02085]
PIK3R2 (140903369): phosphoinositide-3-kinase regulatory subunit alpha/beta/delta [K02649]
PIK3R1 (140911319): phosphoinositide-3-kinase regulatory subunit alpha/beta/delta [K02649]
PIK3R3 (140916337): phosphoinositide-3-kinase regulatory subunit alpha/beta/delta [K02649]
HRAS (140912550): GTPase HRas [K02833]
SOS1 (140909758): son of sevenless [K03099]
SOS2 (140913544): son of sevenless [K03099]
F2R (140911350): coagulation factor II (thrombin) receptor [K03914]
BDKRB2 (140913348): bradykinin receptor B2 [K03916]
C5 (140899425): complement component 5 [K03994]
C6 (140911236): complement component 6 [K03995]
C7 (140911233): complement component 7 [K03996]
C8A (140916234): complement component 8 subunit alpha [K03997]
C8B (140916593): complement component 8 subunit beta [K03998]
C8G (140899246): complement component 8 subunit gamma [K03999]
C9 (140911227): complement component 9 [K04000]
CHRM1 (140914321): muscarinic acetylcholine receptor M1 [K04129]
CHRM2 (140906315): muscarinic acetylcholine receptor M2 [K04130]
CHRM3 (140908298): muscarinic acetylcholine receptor M3 [K04131]
CHRM5 (140913873): muscarinic acetylcholine receptor M5 [K04133]
CXCR4 (140895515): C-X-C chemokine receptor type 4 [K04189]
140904504: lysophosphatidic acid receptor 4 [K04275]
LPAR4 (140917665): lysophosphatidic acid receptor 4 [K04275]
LPAR1 (140911786): lysophosphatidic acid receptor 1 [K04289]
LPAR2 (140900830): lysophosphatidic acid receptor 2 [K04291]
140900915: guanine nucleotide-binding protein G(I)/G(S)/G(O) subunit gamma-12 [K04347]
GNG12 (140916180): guanine nucleotide-binding protein G(I)/G(S)/G(O) subunit gamma-12 [K04347]
EGF (140910308): epidermal growth factor [K04357]
FGF7 (140894965): fibroblast growth factor [K04358]
FGF22 (140903143): fibroblast growth factor [K04358]
FGF17 (140903448): fibroblast growth factor [K04358]
FGF6 (140905937): fibroblast growth factor [K04358]
FGF9 (140909834): fibroblast growth factor [K04358]
FGF20 (140909994): fibroblast growth factor [K04358]
FGF5 (140910165): fibroblast growth factor [K04358]
FGF10 (140911254): fibroblast growth factor [K04358]
FGF3 (140913601): fibroblast growth factor [K04358]
FGF4 (140913848): fibroblast growth factor [K04358]
FGF8 (140915398): fibroblast growth factor [K04358]
FGF18 (140916521): fibroblast growth factor [K04358]
FGF16 (140916951): fibroblast growth factor [K04358]
PDGFA (140918217): platelet-derived growth factor subunit A [K04359]
EGFR (140907268): epidermal growth factor receptor [K04361; EC 2.7.10.1]
FGFR1 (140903655): fibroblast growth factor receptor 1 [K04362; EC 2.7.10.1]
PDGFRA (140910620): platelet-derived growth factor receptor alpha [K04363; EC 2.7.10.1]
BRAF (140902371): B-Raf proto-oncogene serine/threonine-protein kinase [K04365; EC 2.7.11.1]
RAF1 (140914447): RAF proto-oncogene serine/threonine-protein kinase [K04366; EC 2.7.11.1]
MOS (140905909): proto-oncogene serine/threonine-protein kinase mos [K04367; EC 2.7.11.1]
MAP2K1 (140895107): mitogen-activated protein kinase kinase 1 [K04368; EC 2.7.12.2]
MAP2K2 (140903397): mitogen-activated protein kinase kinase 2 [K04369; EC 2.7.12.2]
MAPK1 (140898836): mitogen-activated protein kinase 1/3 [K04371; EC 2.7.11.24]
MAPK3 (140912264): mitogen-activated protein kinase 1/3 [K04371; EC 2.7.11.24]
RAC1 (140918239): Ras-related C3 botulinum toxin substrate 1 [K04392]
CDC42 (140900162): cell division control protein 42 [K04393]
PAK2 (140917467): p21-activated kinase 2 [K04410; EC 2.7.11.1]
CRKL (140898481): C-crk adapter molecule crk [K04438]
CRK (140899735): C-crk adapter molecule crk [K04438]
140912270: C-crk adapter molecule crk [K04438]
AKT2 (140902128): RAC serine/threonine-protein kinase [K04456; EC 2.7.11.1]
AKT3 (140909290): RAC serine/threonine-protein kinase [K04456; EC 2.7.11.1]
AKT1 (140913426): RAC serine/threonine-protein kinase [K04456; EC 2.7.11.1]
140901942: Ras homolog gene family, member A [K04513]
RHOA (140914579): Ras homolog gene family, member A [K04513]
ROCK1 (140906790): Rho-associated protein kinase 1 [K04514; EC 2.7.11.39]
INS (140913822): insulin [K04526]
GNA13 (140897654): guanine nucleotide-binding protein subunit alpha-13 [K04639]
INSRR (140902553): insulin receptor-related receptor [K05086; EC 2.7.10.1]
PDGFRB (140915562): platelet-derived growth factor receptor beta [K05089; EC 2.7.10.1]
FGFR2 (140914983): fibroblast growth factor receptor 2 [K05093; EC 2.7.10.1]
FGFR3 (140910824): fibroblast growth factor receptor 3 [K05094; EC 2.7.10.1]
FGFR4 (140915482): fibroblast growth factor receptor 4 [K05095; EC 2.7.10.1]
PDGFD (140909356): platelet derived growth factor C/D [K05450]
PDGFC (140910479): platelet derived growth factor C/D [K05450]
BAIAP2 (140898318): BAI1-associated protein 2 [K05627]
140902202: BAI1-associated protein 2 [K05627]
ACTN4 (140902141): actinin alpha 1/4 [K05699]
ACTN1 (140912963): actinin alpha 1/4 [K05699]
VCL (140914689): vinculin [K05700]
SRC (140897277): tyrosine-protein kinase Src [K05704; EC 2.7.10.2]
FN1 (140895879): fibronectin 1 [K05717]
ITGAL (140913645): integrin alpha L [K05718]
ITGB1 (140907746): integrin beta 1 [K05719]
FGD1 (140901984): FYVE, RhoGEF and PH domain containing 1 [K05720]
FGD3 (140914229): FYVE, RhoGEF and PH domain containing 3 [K05722]
PTK2 (140906322): focal adhesion kinase 1 [K05725; EC 2.7.10.2]
BCAR1 (140896053): breast cancer anti-estrogen resistance 1 [K05726]
ARHGEF6 (140916740): Rho guanine nucleotide exchange factor 6 [K05729]
VAV2 (140899104): guanine nucleotide exchange factor VAV [K05730]
VAV1 (140900953): guanine nucleotide exchange factor VAV [K05730]
VAV3 (140916017): guanine nucleotide exchange factor VAV [K05730]
TIAM1 (140918327): T-lymphoma invasion and metastasis-inducing protein 1 [K05731]
ARHGAP35 (140902164): glucocorticoid receptor DNA-binding factor 1 [K05732]
PAK3 (140917744): p21-activated kinase 3 [K05733; EC 2.7.11.1]
PAK6 (140913092): p21-activated kinase 6 [K05735; EC 2.7.11.1]
PAK5 (140909700): p21-activated kinase 5 [K05736; EC 2.7.11.1]
GIT1 (140899527): G protein-coupled receptor kinase interactor 1 [K05737]
SLC9A1 (140900535): solute carrier family 9 (sodium/hydrogen exchanger), member 1 [K05742]
LIMK1 (140899612): LIM domain kinase 1 [K05743; EC 2.7.11.1]
LIMK2 (140898935): LIM domain kinase 2 [K05744; EC 2.7.11.1]
DIAPH3 (140903559): diaphanous 3 [K05745]
DIAPH1 (140915806): diaphanous 3 [K05745]
DIAPH2 (140917627): diaphanous 3 [K05745]
ENAH (140909444): enabled [K05746]
WASF2 (140900539): WAS protein family, member 2 [K05748]
CYFIP1 (140914695): cytoplasmic FMR1 interacting protein [K05749]
CYFIP2 (140915513): cytoplasmic FMR1 interacting protein [K05749]
NCKAP1 (140895710): NCK-associated protein 1 [K05750]
NCKAP1L (140900930): NCK-associated protein 1 [K05750]
ABI2 (140895829): abl interactor 2 [K05751]
140914580: probable protein BRICK1 [K05752]
140915296: probable protein BRICK1 [K05752]
WASF1 (140908922): WAS protein family, member 1 [K05753]
ARPC5L (140899293): actin related protein 2/3 complex, subunit 5 [K05754]
ARPC5 (140915951): actin related protein 2/3 complex, subunit 5 [K05754]
ARPC4 (140914003): actin related protein 2/3 complex, subunit 4 [K05755]
ARPC3 (140898995): actin related protein 2/3 complex, subunit 3 [K05756]
ARPC1B (140918140): actin related protein 2/3 complex, subunit 1A/1B [K05757]
ARPC1A (140918146): actin related protein 2/3 complex, subunit 1A/1B [K05757]
ARPC2 (140895387): actin related protein 2/3 complex, subunit 2 [K05758]
PFN3 (140908316): profilin [K05759]
PFN4 (140908538): profilin [K05759]
PFN1 (140909954): profilin [K05759]
PFN2 (140917266): profilin [K05759]
PXN (140898833): paxillin [K05760]
RDX (140909584): radixin [K05762]
MSN (140917697): moesin [K05763]
140908162: thymosin, beta 4 [K05764]
TMSB4X (140915401): thymosin, beta 4 [K05764]
CFL2 (140913154): cofilin [K05765]
CFL1 (140914282): cofilin [K05765]
SSH1 (140898509): protein phosphatase slingshot [K05766; EC 3.1.3.16, 3.1.3.48]
SSH2 (140899786): protein phosphatase slingshot [K05766; EC 3.1.3.16, 3.1.3.48]
SSH3 (140912435): protein phosphatase slingshot [K05766; EC 3.1.3.16, 3.1.3.48]
IQGAP3 (140902686): Ras GTPase-activating-like protein IQGAP2/3 [K05767]
IQGAP2 (140911348): Ras GTPase-activating-like protein IQGAP2/3 [K05767]
GSN (140899403): gelsolin [K05768]
SCIN (140907577): gelsolin [K05768]
SPATA13 (140909964): Rho guanine nucleotide exchange factor 4/29 [K05769]
ARHGEF4 (140917385): Rho guanine nucleotide exchange factor 4/29 [K05769]
PPP1CC (140898640): serine/threonine-protein phosphatase PP1 catalytic subunit [K06269; EC 3.1.3.16]
140900867: serine/threonine-protein phosphatase PP1 catalytic subunit [K06269; EC 3.1.3.16]
PPP1CB (140909410): serine/threonine-protein phosphatase PP1 catalytic subunit [K06269; EC 3.1.3.16]
PPP1CA (140912444): serine/threonine-protein phosphatase PP1 catalytic subunit [K06269; EC 3.1.3.16]
PPP1R12A (140905073): protein phosphatase 1 regulatory subunit 12A [K06270]
140912365: integrin alpha M [K06461]
ITGB2 (140895968): integrin beta 2 [K06464]
ITGA2B (140903753): integrin alpha 2B [K06476]
ITGA1 (140911261): integrin alpha 1 [K06480]
ITGA2 (140911263): integrin alpha 2 [K06481]
ITGA3 (140904081): integrin alpha 3 [K06482]
ITGA4 (140895701): integrin alpha 4 [K06483]
ITGA5 (140900663): integrin alpha 5 [K06484]
ITGA6 (140895643): integrin alpha 6 [K06485]
ITGAV (140895720): integrin alpha V [K06487]
ITGB3 (140903777): integrin beta 3 [K06493]
ITGB4 (140898364): integrin beta 4 [K06525]
ITGA7 (140900720): integrin alpha 7 [K06583]
ITGA8 (140907663): integrin alpha 8 [K06584]
ITGA9 (140907324): integrin alpha 9 [K06585]
ITGA10 (140902492): integrin alpha 10 [K06586]
ITGA11 (140917969): integrin alpha 11 [K06587]
ITGB5 (140895456): integrin beta 5 [K06588]
ITGB6 (140895292): integrin beta 6 [K06589]
ITGB7 (140900856): integrin beta 7 [K06590]
ITGB8 (140907556): integrin beta 8 [K06591]
140912370: integrin alpha D [K06594]
ARHGEF12 (140901603): Rho guanine nucleotide exchange factor 12 [K07532]
KRAS (140900502): GTPase KRas [K07827]
NRAS (140901405): GTPase NRas [K07828]
RRAS (140902077): Ras-related protein R-Ras2 [K07830]
RRAS2 (140912666): Ras-related protein R-Ras2 [K07830]
MRAS (140895423): Ras-related protein M-Ras [K07831]
RAC2 (140903786): Ras-related C3 botulinum toxin substrate 2 [K07860]
RAC3 (140897721): Ras-related C3 botulinum toxin substrate 3 [K07861]
EZR (140909156): ezrin [K08007]
LPAR5 (140905574): lysophosphatidic acid receptor 5 [K08390]
ARAF (140902356): A-Raf proto-oncogene serine/threonine-protein kinase [K08845; EC 2.7.11.1]
CXCL12 (140914671): C-X-C motif chemokine 12 [K10031]
MYL2 (140898543): myosin regulatory light chain 2 [K10351]
MYH10 (140897793): myosin heavy chain 9/10/11/14 [K10352]
140902180: myosin heavy chain 9/10/11/14 [K10352]
MYH9 (140903576): myosin heavy chain 9/10/11/14 [K10352]
MYH11 (140918298): myosin heavy chain 9/10/11/14 [K10352]
PPP1R12B (140901244): protein phosphatase 1 regulatory subunit 12B [K12329]
ARHGEF1 (140902668): Rho guanine nucleotide exchange factor 1 [K12330]
MYL5 (140911851): myosin regulatory light chain 5 [K12753]
MYL7 (140903470): myosin regulatory light chain 7 [K12754]
MYL9 (140897340): myosin regulatory light chain 9 [K12755]
MYL10 (140899574): myosin regulatory light chain 10 [K12756]
140906810: myosin regulatory light chain 12 [K12757]
MYL12B (140906811): myosin regulatory light chain 12 [K12757]
MYL11 (140913710): fast skeletal myosin light chain 2 [K12758]
DOCK1 (140914947): dedicator of cytokinesis protein 1 [K13708]
ARHGEF7 (140913469): Rho guanine nucleotide exchange factor 7 [K13710]
IQGAP1 (140895196): Ras GTPase-activating-like protein IQGAP1 [K16848]
ACTR2 (140909659): actin-related protein 2 [K17260]
140914251: actin-related protein 2 [K17260]
PDGFB (140904254): platelet-derived growth factor subunit B [K17386]
ROCK2 (140908580): Rho-associated protein kinase 2 [K17388; EC 2.7.11.39]
FGF1 (140915659): fibroblast growth factor 1 [K18496]
FGF2 (140910362): fibroblast growth factor 2 [K18497]
ACTR3 (140895491): actin-related protein 3 [K18584]
FGF23 (140905945): fibroblast growth factor 23 [K22428]
FGF19 (140913847): fibroblast growth factor 19 [K22603]
WASL (140905260): neural Wiskott-Aldrich syndrome protein [K23612]
140900398: CYFIP-related Rac1 interactor [K27976]
CYRIB (140906355): CYFIP-related Rac1 interactor [K27976]
CYRIA (140908569): CYFIP-related Rac1 interactor [K27976]

This pathway is Regulation of actin cytoskeleton - Lepidochelys kempii (Atlantic ridley).
KEGG pathway lkp04810
Class: Cellular Processes > Cell motility
